A KEGG organism pathway
Organism: Acetobacter senegalensis (Prokaryotes > Bacteria > Alphaproteobacteria > Acetobacter)
Derived from the reference map by orthology, which does not show that the pathway is active here.

Reactions:
- Lactoyl-CoA => (S)-Lactate. Lactoyl-CoA + Acetate <=> (S)-Lactate + Acetyl-CoA (R05508, EC 2.8.3.1). Catalysed by propionate CoA-transferase: pct (ASN_3341).
- Acrylamide => Acrylic acid. Acrylic acid + Ammonia <=> Acrylamide + H2O (R05551, EC 3.5.1.4). Catalysed by amidase: gatA (ASN_2554).
- Phenylacetaldehyde => Phenylacetic acid. Phenylacetaldehyde + NAD+ + H2O <=> Phenylacetic acid + NADH + H+ (R02536, EC 1.2.1.39). Catalysed by phenylacetaldehyde dehydrogenase: feaB (ASN_1349), feaB (ASN_1382).
- 2-Phenylacetamide => Phenylacetic acid. 2-Phenylacetamide + H2O <=> Phenylacetic acid + Ammonia (R02540, EC 3.5.1.4). Catalysed by amidase: gatA.
- Phenylacetonitrile => Phenylacetic acid. Phenylacetonitrile + 2 H2O <=> Phenylacetic acid + Ammonia (R07855, EC 3.5.5.1). Catalysed by nitrilase: nit (ASN_2364), nitA (ASN_3201).

Name of this pathway: Styrene degradation - Acetobacter senegalensis
KEGG pathway asz00643
Class: Metabolism > Xenobiotics biodegradation and metabolism
